Amino acid metabolism > glutamate group amino acid biosynthesis > histidine > histidinol-phosphate aminotransferase
Physcomitrium patens, MapMan bin assignment (MapMan store resource 542)

Identifier: 4.1.2.7
Parent bin: Amino acid metabolism > glutamate group amino acid biosynthesis > histidine

Genes assigned to this bin (1):
- pp3c19_9420v3.1
